MapMan bin: Protein biosynthesis > organelle machinery > plastidial ribosome biogenesis > small ribosomal subunit proteome > component bTHXc
Species: Lotus japonicus
Database: MapMan bin assignment (MapMan store resource 543)
Identifier: 17.6.2.3.24
Parent bin: Protein biosynthesis > organelle machinery > plastidial ribosome biogenesis > small ribosomal subunit proteome

Genes assigned to this bin (1):
- lotjagi3g1v0210400
